Amino acids and related molecules in Halolactibacillus alkaliphilus CGMCC 1 6843
Subsystem of EMBL GEMs Halolactibacillus alkaliphilus CGMCC 1 6843, a genome-scale metabolic model of Halolactibacillus alkaliphilus CGMCC 1 6843. It holds 15 reactions and 14 genes.
The model file names no subsystems; reactions are grouped by the subsystem or pathway that their identifiers have in BiGG, VMH, KEGG or MetaCyc, so a group may be only a fragment of its pathway.

1. Tetrahydrodipicolinate acetyltransferase (APATi), EC 2.3.1.-, 2.3.1.89
   Acetyl-CoA + H2O + 2,3,4,5-Tetrahydrodipicolinate => CoA + N Acetyl L 2 amino 6 oxopimelate  (cytosol)
   Genes: WP_089802964.1

2. Acetyl L L diaminopimelate aminotransferase (APTA1i)
   L-Glutamate + N Acetyl L 2 amino 6 oxopimelate => 2-Oxoglutarate + N6 Acetyl LL 2 6 diaminopimelate  (cytosol)
   Genes: WP_089802959.1

3. N6 acetyl LL 2 6 diaminoheptanedioate amidohydrolase (ADPDA)
   H2O + N6 Acetyl LL 2 6 diaminopimelate <=> LL-2,6-Diaminoheptanedioate + Acetate  (cytosol)
   Genes: WP_089802966.1

4. Dihydroxy acid dehydratase  2 3 dihydroxy 3 methylpentanoate (DHAD3)
   (R)-2,3-Dihydroxy-3-methylpentanoate => H2O + R 2 Oxo 3 methylpentanoate  (cytosol)
   Genes: WP_089803315.1

5. Isoleucine dehydrogenase (ILEDHr), EC 1.4.1.20, 1.4.1.9
   H2O + L-Isoleucine + NAD+ <=> H+ + NADH + Ammonium + R 2 Oxo 3 methylpentanoate  (cytosol)

6. Imidazoleglycerol phosphate dehydratase (IGPDH_1), EC 4.2.1.19
   D-erythro-1-(Imidazol-4-yl)glycerol 3-phosphate + H+ => H2O + 3-(Imidazol-4-yl)-2-oxopropyl phosphate  (cytosol)
   Genes: WP_089800042.1

7. Histidinol phosphate transaminase (HSTPTr), EC 2.6.1.9
   L-Glutamate + 3-(Imidazol-4-yl)-2-oxopropyl phosphate => 2-Oxoglutarate + H+ + L-Histidinol phosphate  (cytosol)
   Genes: WP_089800044.1 or WP_089801214.1

8. Ornithine transacetylase (ORNTAC_1), EC 2.3.1.35
   N2-Acetyl-L-ornithine + L-Glutamate <=> N-Acetyl-L-glutamate + L Ornithine  (cytosol)
   Genes: WP_089799719.1

9. Ornithine carbamoyltransferase (OCBT_1), EC 2.1.3.3
   Carbamoyl phosphate + L Ornithine <=> L-Citrulline + H+ + Phosphate  (cytosol)
   Genes: WP_089801101.1

10. Phosphoribosyl AMP cyclohydrolase (PRAMPC_1), EC 3.5.4.19
   H+ + H2O + 1-(5-Phosphoribosyl)-AMP => 1-(5-Phosphoribosyl)-5-[(5-phosphoribosylamino)methylideneamino]imidazole-4-carboxamide  (cytosol)
   Genes: WP_089800050.1

11. O succinylhomoserine lyase  methanethiol (SHSL3), EC 4.2.99.9
   O-Succinyl-L-homoserine + Methanethiol => H+ + L-Methionine + Succinate  (cytosol)
   Genes: WP_089801456.1

12. L methionine S oxide reductase  H2O2 (METSR_S2)
   Hydrogen peroxide + L-Methionine => H2O + L Methionine S oxide  (cytosol)
   Genes: WP_089800187.1

13. L methionine S oxide reductase  trdrd (METSR_S1), EC 1.8.4.13, 1.8.4.14
   Reduced thioredoxin + L Methionine S oxide => H2O + L-Methionine + Oxidized thioredoxin  (cytosol)
   Genes: WP_089800187.1

14. Tryptophanase  L cysteine (TRPAS1), EC 4.4.1.1, 4.4.1.28, 4.4.1.8
   L-Cysteine + H2O => H+ + Hydrogen sulfide + Ammonium + Pyruvate  (cytosol)
   Genes: WP_089801716.1

15. 2 keto 4 methylthiobutyrate transamination (UNK5)
   L-Aspartate + 2-keto-4-methylthiobutyrate => L-Methionine + Oxaloacetate  (cytosol)
   Genes: WP_089799854.1

Genes: WP_089802966.1, WP_089802964.1, WP_089802959.1, WP_089803315.1, WP_089800044.1, WP_089801214.1, WP_089800042.1, WP_089800187.1, WP_089801101.1, WP_089799719.1, WP_089800050.1, WP_089801456.1, WP_089801716.1, WP_089799854.1